Organism: Rattus norvegicus (translated from human by orthology)

Regulation collected from pathway and interaction resources:
1. Binding partners, no direction known: A0A8I5ZZ85 [HPRD, HuRI, IntAct, SPIKE; PMID 16189514, 25416956, 31515488, 32296183]; A6HG95 [HuRI, IntAct; PMID 25416956, 32296183]; A6HIT0 [HuRI, IntAct; PMID 25416956, 32296183]; A6ICE2 [HINT, HuRI, IntAct; PMID 33961781, 32296183]; A6J094 [HuRI, IntAct; PMID 21516116, 25416956, 32296183]; A6JZW6 [HuRI, IntAct; PMID 25416956, 32296183]; Agtrap [HuRI, IntAct; PMID 21516116, 25416956, 31515488]; Akirin2 [HINT, HPRD, HuRI, IntAct, SPIKE; PMID 33961781, 16189514, 31515488, 32296183]; Arl6ip1 [HuRI, IntAct; PMID 25416956, 32296183]; Atpaf2 [HINT, HuRI, IntAct; PMID 25910212, 33961781, 25416956, 32296183]; Ctps2 [HPRD, IntAct, SPIKE; PMID 16189514, 25416956]; Dtx3l [HuRI, IntAct; PMID 25416956, 32296183]; Fam114a1 [HuRI, IntAct; PMID 25416956, 31515488, 32296183]; Fam114a1l1 [HuRI, IntAct; PMID 25416956, 31515488, 32296183]; Gga2 [HPRD, HuRI, IntAct, SPIKE; PMID 16189514, 32296183]; Mid2 [HuRI, IntAct; PMID 25416956, 32296183]; Mtmr9 [HPRD, SPIKE; PMID 16189514]; Prps1 [HPRD, HuRI, IntAct, SPIKE; PMID 16189514, 25416956, 31515488, 32296183]; Prps1l3 [HPRD, HuRI, IntAct, SPIKE; PMID 16189514, 25416956, 31515488, 32296183]; Rabac1 [HPRD, HuRI, IntAct, SPIKE; PMID 16189514, 25416956, 32296183]; Reep6 [HuRI, IntAct; PMID 25416956, 31515488]; Rtn4 [HPRD, SPIKE; PMID 16189514]; Spred2 [HuRI, IntAct; PMID 25416956, 31515488, 32296183]; Tfg [HuRI, IntAct; PMID 25416956, 32296183]; Traf1 [HuRI, IntAct; PMID 25416956, 32296183]; Traf2 [HPRD, HuRI, IntAct, SPIKE; PMID 16189514, 25416956, 31515488, 32296183, 16713569]; Trim54 [HuRI, IntAct; PMID 25416956, 32296183]; Trim9 [HuRI, IntAct; PMID 25416956, 32296183]; Zfp263 [HPRD, SPIKE; PMID 16189514]

Target: Spg21
Identifier: A0A8I6AIT6